One subsystem of EMBL GEMs Comamonas granuli NBRC 101663, a genome-scale metabolic model of Comamonas granuli NBRC 101663: 53 reactions and 54 genes.
The model file names no subsystems; reactions are grouped by the subsystem or pathway that their identifiers have in BiGG, VMH, KEGG or MetaCyc, so a group may be only a fragment of its pathway.

reaction | equation | compartment | EC | gene rule | PMID
5-dehydro-D-gluconate reductase | 5-Dehydro-D-gluconate + H+ + NADPH ⇌ D-Gluconate + NADP+ | cytosol | 1.1.1.69 | WP_042422953.1 | -
Arabinose-5-phosphate isomerase | D-Ribulose 5-phosphate ⇌ D-Arabinose 5-phosphate | cytosol | 5.3.1.13 | WP_042422147.1 | -
N-acetylmuramate 6-phosphate hydrolase | N-acetylmuramate 6-phosphate + H2O → N-Acetyl-D-glucosamine 6-phosphate + D-Lactate | cytosol | 4.2.1.126 | - | -
Alcohol dehydrogenase (methanol) | Methanol + NAD+ ⇌ Formaldehyde + H+ + NADH | cytosol | 1.1.1.244 | WP_042422258.1 or WP_042422975.1 | -
Alcohol dehydrogenase (glycerol) | D-Glyceraldehyde + H+ + NADH ⇌ Glycerol + NAD+ | cytosol | 1.1.1.72 | WP_042422975.1 | -
Glycerol kinase | ATP + Glycerol → ADP + Glycerol 3-phosphate + H+ | cytosol | 2.7.1.30 | WP_042427910.1 | -
Glycerol-3-phosphate dehydrogenase (NADP) | Glycerol 3-phosphate + NADP+ ⇌ Dihydroxyacetone phosphate + H+ + NADPH | cytosol | 1.1.1.94 | WP_042425944.1 | -
Alcohol dehydrogenase (butanol) | NAD+ + Butanol ⇌ Butanal + H+ + NADH | cytosol | 1.1.1, 1.1.1.- | WP_042422975.1 | -
Aldehyde dehydrogenase (acetaldehyde, NAD) | Acetaldehyde + H2O + NAD+ → Acetate + 2 H+ + NADH | cytosol | 1.2.1.5 | WP_042424466.1 or WP_042425751.1 | -
Aldehyde dehydrogenase (acetaldehyde, NADP) | Acetaldehyde + H2O + NADP+ → Acetate + 2 H+ + NADPH | cytosol | 1.2.1.5 | WP_042424466.1 | -
Aldehyde dehydrogenase (propanal, NADP) | H2O + NADP+ + Propanal → 2 H+ + NADPH + Propionate (n-C3:0) | cytosol | - | WP_042424466.1 | -
Acetate-CoA ligase (ADP-forming) | ATP + CoA + Propionate (n-C3:0) → ADP + Phosphate + Propanoyl-CoA | cytosol | 6.2.1.13 | WP_042423674.1 | -
2-methylcitrate synthase | H2O + Oxaloacetate + Propanoyl-CoA → 2-Methylcitrate + CoA + H+ | cytosol | 2.3.3.5 | WP_042423977.1 | -
2-methylcitrate dehydratase | 2-Methylcitrate → Cis-2-Methylaconitate + H2O | cytosol | 4.2.1.79 | - | -
2-methylisocitrate dehydratase | Cis-2-Methylaconitate + H2O ⇌ Methylisocitrate | cytosol | 4.2.1.99 | WP_042423979.1 or WP_042426276.1 or WP_042428512.1 | -
Methylisocitrate lyase | Methylisocitrate ⇌ Pyruvate + Succinate | cytosol | 4.1.3.30 | WP_042423985.1 | -
Propanoyl-CoA: succinate CoA-transferase | Propanoyl-CoA + Succinate → Propionate (n-C3:0) + Succinyl-CoA | cytosol | 2.8.3.1 | WP_042422000.1 | -
Methylmalonyl-CoA mutase | Succinyl-CoA → (S)-Methylmalonyl-CoA | cytosol | - | WP_042423239.1 | -
Methylmalonyl-CoA decarboxylase | H+ + (S)-Methylmalonyl-CoA → CO2 + Propanoyl-CoA | cytosol | 4.1.1.9 | - | -
Methylmalonyl-CoA epimerase | (R)-Methylmalonyl-CoA ⇌ (S)-Methylmalonyl-CoA | cytosol | 5.1.99.1 | WP_042422680.1 or WP_042423227.1 | -
Methylmalonyl-CoA mutase | Succinyl-CoA → (R)-Methylmalonyl-CoA | cytosol | 5.4.99.2 | WP_042423239.1 | -
Allantoate amidohydrolase | Allantoate + 2 H+ + 2 H2O → CO2 + 2 Ammonium + (-)-Ureidoglycolate | cytosol | 3.5.3.9 | WP_042426171.1 | -
L-fucose isomerase | D Arabinose ⇌ D-Ribulose | cytosol | 5.3.1.3 | WP_042425260.1 | -
3,5-cyclic-nucleotide phosphodiesterase | H2O + Cyclic diguanosine monophosphate → H+ + 5-Phosphoguanylyl(3->5)guanosine | cytosol | - | WP_042422101.1 or WP_042422607.1 or WP_042423353.1 or WP_042424363.1 or WP_042424565.1 or WP_042426309.1 or WP_042427594.1 or WP_042427891.1 or WP_042428821.1 or WP_052382528.1 or WP_052382562.1 or WP_052382574.1 | -
Cytidine hydrolase | Cytidine + H2O → Cytosine + D-Ribose | cytosol | 3.2.2.8 | - | -
Ribokinase | ATP + D-Ribose → ADP + H+ + Alpha-D-Ribose 5-phosphate | cytosol | 2.7.1.15 | - | -
2,4-dihydroxyhept-2-ene-1,7-dioic acid aldolase | 2,4-Dihydroxyhept-2-enedioate → Pyruvate + Succinic semialdehyde | cytosol | 4.1.2.52 | WP_042427457.1 | -
Glycerol-2-phosphate phosphatase | Glycerol 2-phosphate + H2O → Glycerol + Phosphate | cytosol | 3.1.3.19 | WP_042427431.1 | -
Hexokinase (D-fructose:ATP) | ATP + D-Fructose → ADP + D-Fructose 6-phosphate + H+ | cytosol | 2.7.1.4 | - | -
Sorbitol-6-phosphate dehydrogenase | NAD+ + D-Sorbitol 6-phosphate ⇌ D-Fructose 6-phosphate + H+ + NADH | cytosol | 1.1.1.140 | WP_042426548.1 | -
Hydroxypyruvate isomerase | Hydroxypyruvate ⇌ 2-Hydroxy-3-oxopropanoate | cytosol | 5.3.1.22 | WP_042422278.1 | -
Tartronate semialdehyde reductase | 2-Hydroxy-3-oxopropanoate + H+ + NADH ⇌ (R)-Glycerate + NAD+ | cytosol | 1.1.1.60 | WP_042425711.1 or WP_042426806.1 | -
Hydroxypyruvate reductase (NADH) | H+ + Hydroxypyruvate + NADH → (R)-Glycerate + NAD+ | cytosol | 1.1.1.81 | WP_042423481.1 or WP_042424757.1 | -
Hydroxypyruvate reductase (NADPH) | H+ + Hydroxypyruvate + NADPH → (R)-Glycerate + NADP+ | cytosol | 1.1.1.81 | WP_042424757.1 | -
Lactaldehyde dehydrogenase | H2O + L-Lactaldehyde + NAD+ → 2 H+ + L-Lactate + NADH | cytosol | 1.2.1.22 | WP_042424466.1 | -
Malate decarboxylating oxidoreductase (decarboxylating) | D-Malate + NAD+ → CO2 + NADH + Pyruvate | cytosol | 1.1.1.83 | WP_042427460.1 | -
2-oxopent-4-enoate hydratase | H2O + 2-Oxopent-4-enoate → 4-Hydroxy-2-oxopentanoate | cytosol | 4.2.1.80 | WP_042422977.1 | -
Phenylacetate-CoA ligase | ATP + CoA + Phenylacetic acid → AMP + Phenylacetyl-CoA + Diphosphate | cytosol | 6.2.1.30 | WP_042429368.1 | -
Ring 1,2-phenylacetyl-CoA epoxidase (NADPH) | H+ + NADPH + O2 + Phenylacetyl-CoA → H2O + NADP+ + Ring 1,2-epoxyphenylacetyl-CoA | cytosol | - | - | -
Ring 1,2-epoxyphenylacetyl-CoA isomerase (oxepin-CoA forming) | Ring 1,2-epoxyphenylacetyl-CoA ⇌ 2-oxepin-2(3H)-ylideneacetyl-CoA | cytosol | - | WP_042424262.1 | -
Oxepin-CoA hydrolase/ 3-oxo-5,6-dehydrosuberyl-CoA semialdehyde dehydrogenase (NADP+) | 2-oxepin-2(3H)-ylideneacetyl-CoA + 2 H2O + NADP+ → 3-oxo-5,6-dehydrosuberyl-CoA + 2 H+ + NADPH | cytosol | - | - | -
3-oxo-5,6-dehydrosuberyl-CoA thiolase | 3-oxo-5,6-dehydrosuberyl-CoA + CoA → 2,3-dehydroadipyl-CoA + Acetyl-CoA | cytosol | 2.3.1.223 | WP_042424262.1 and WP_042429075.1 | -
2,3-dehydroadipyl-CoA hydratase | 2,3-dehydroadipyl-CoA + H2O ⇌ (3S)-3-Hydroxyadipyl-CoA | cytosol | 4.2.1.17 | WP_042421401.1 | -
3-hydroxyadipyl-CoA dehydrogenase (NAD+) | (3S)-3-Hydroxyadipyl-CoA + NAD+ ⇌ H+ + NADH + 3-Oxoadipyl-CoA | cytosol | 1.1.1.35 | WP_042424266.1 | -
Phosphoglycolate phosphatase | 2-Phosphoglycolate + H2O → Glycolate + Phosphate | cytosol | 3.1.3.18 | WP_042424744.1 or WP_084690680.1 | -
Glycolate oxidase | Glycolate + Ubiquinone-8 → Glyoxylate + Ubiquinol-8 | cytosol | - | (WP_042421882.1 and WP_042425759.1) or (WP_042421880.1 and WP_042421882.1 and WP_042425759.1) | -
Glycolate oxidase | Glycolate + Menaquinone 8 → Glyoxylate + Menaquinol 8 | cytosol | - | (WP_042421882.1 and WP_042425759.1) or (WP_042421880.1 and WP_042421882.1 and WP_042425759.1) | -
Glycolate oxidase | 2-Demethylmenaquinone 8 + Glycolate → 2-Demethylmenaquinol 8 + Glyoxylate | cytosol | - | (WP_042421882.1 and WP_042425759.1) or (WP_042421880.1 and WP_042421882.1 and WP_042425759.1) | -
Phosphoglucomutase | D-Glucose 1-phosphate ⇌ D-Glucose 6-phosphate | cytosol | 5.4.2.5 | WP_042424744.1 | -
Phosphomannomutase | D-Mannose 1-phosphate ⇌ D-Mannose 6-phosphate | cytosol | 5.4.2.8 | WP_042423691.1 | -
4-methyl-2-oxopentaoate dehydrogenase (ferredoxin) | 4-Methyl-2-oxopentanoate + CoA + Ferredoxin (oxidized form 4:2) ⇌ CO2 + H+ + Isovaleryl-CoA + Ferredoxin (reduced form 4:2) | cytosol | - | - | -
Formyl-CoA Transferase | Formyl-CoA + Oxalate ⇌ Formate + Oxalyl-CoA | cytosol | 2.8.3.16 | WP_042428417.1 | -
Oxalyl-CoA decarboxylase | H+ + Oxalyl-CoA → CO2 + Formyl-CoA | cytosol | 4.1.1.8 | - | -

Subsystem: Alternate Carbon Metabolism